Isopentenyl diphosphate biosynthesis via DXP pathway in Candidatus Pelagibacter ubique HTCC1062

Class: Isoprenoid biosynthesis. Proteins placed by automatic annotation (unreviewed entries).

Sub-pathway: isopentenyl diphosphate from 1-deoxy-D-xylulose 5-phosphate
Step 6 of 6: 4-hydroxy-3-methylbut-2-enyl diphosphate reductase (EC 1.17.7.4). Genes: lytB (SAR11_0124, Q4FPE1)
  isopentenyl diphosphate + 2 oxidized [2Fe-2S]-[ferredoxin] + H2O = (2E)-4-hydroxy-3-methylbut-2-enyl diphosphate + 2 reduced [2Fe-2S]-[ferredoxin] + 2 H(+) [RHEA:24488]
  dimethylallyl diphosphate + 2 oxidized [2Fe-2S]-[ferredoxin] + H2O = (2E)-4-hydroxy-3-methylbut-2-enyl diphosphate + 2 reduced [2Fe-2S]-[ferredoxin] + 2 H(+) [RHEA:24825]
